5-phospho-alpha-D-ribose 1-diphosphate biosynthesis in Robbsia andropogonis

Class: Metabolic intermediate biosynthesis. Proteins placed by automatic annotation (unreviewed entries).

Sub-pathway: 5-phospho-alpha-D-ribose 1-diphosphate from D-ribose 5-phosphate (route I)
Step 1 of 1: ribose-phosphate diphosphokinase (EC 2.7.6.1). Genes: prs (WM40_01120, A0A0F5K5L3)
  D-ribose 5-phosphate + ATP = 5-phospho-alpha-D-ribose 1-diphosphate + AMP + H(+) [RHEA:15609]

Sub-pathway: 5-phospho-alpha-D-ribose 1-diphosphate from D-ribose 5-phosphate (route II)
Step 3 of 3: ribose 1,5-bisphosphate phosphokinase (EC 2.7.4.23). Genes: WM40_15155 (A0A0F5JZ33)
  alpha-D-ribose 1,5-bisphosphate + ATP = 5-phospho-alpha-D-ribose 1-diphosphate + ADP [RHEA:20109]
